L-serine biosynthesis in Beijerinckia indica subsp. indica ATCC 9039

Class: Amino-acid biosynthesis. Proteins placed by automatic annotation (unreviewed entries).

Sub-pathway: L-serine from 3-phospho-D-glycerate
Step 1 of 3: phosphoglycerate dehydrogenase (EC 1.1.1.95); 2-oxoglutarate reductase (EC 1.1.1.399). Genes: Bind_1269 (B2IJN8)
  (2R)-3-phosphoglycerate + NAD(+) = 3-phosphooxypyruvate + NADH + H(+) [RHEA:12641]
  (R)-2-hydroxyglutarate + NAD(+) = 2-oxoglutarate + NADH + H(+) [RHEA:49612]
Step 2 of 3: phosphoserine transaminase (EC 2.6.1.52). Genes: Bind_1270 (B2IJN9)
  O-phospho-L-serine + 2-oxoglutarate = 3-phosphooxypyruvate + L-glutamate [RHEA:14329]
Step 3 of 3: phosphoserine phosphatase (EC 3.1.3.3). Genes: Bind_3139 (B2ICA3)
  O-phospho-D-serine + H2O = D-serine + phosphate [RHEA:24873]
  O-phospho-L-serine + H2O = L-serine + phosphate [RHEA:21208]
